Protein translocation > endoplasmic reticulum > co-translational insertion system > Sec61 subcomplex
Vanilla planifolia, MapMan bin assignment (PLAZA 5.0)

Identifier: 23.3.1.3
Parent bin: Protein translocation > endoplasmic reticulum > co-translational insertion system
Child terms with annotated genes: Protein translocation > endoplasmic reticulum > co-translational insertion system > Sec61 subcomplex > subunit alpha (2); Protein translocation > endoplasmic reticulum > co-translational insertion system > Sec61 subcomplex > subunit beta (3); Protein translocation > endoplasmic reticulum > co-translational insertion system > Sec61 subcomplex > subunit gamma (2)

Protein translocation > endoplasmic reticulum > co-translational insertion system > Sec61 subcomplex > subunit alpha (2):
HPP92_007733 HPP92_023600

Protein translocation > endoplasmic reticulum > co-translational insertion system > Sec61 subcomplex > subunit beta (3):
- HPP92_015413
- HPP92_018109
- HPP92_026983

Protein translocation > endoplasmic reticulum > co-translational insertion system > Sec61 subcomplex > subunit gamma (2):
HPP92_015837, HPP92_018533
